Organism: Solanum lycopersicum
Source: MapMan bin assignment (MapMan store resource 539)

Genes assigned to this bin (1):
- Solyc03g118610

MapMan bin: Cellular respiration > oxidative phosphorylation > cytochrome c oxidase complex > accessory assembly components > component SURF1
Identifier: 2.4.5.3.8
Parent bin: Cellular respiration > oxidative phosphorylation > cytochrome c oxidase complex > accessory assembly components
